One subsystem of EMBL GEMs Corynebacterium epidermidicanis DSM 45586, a genome-scale metabolic model of Corynebacterium epidermidicanis DSM 45586: 8 reactions and 10 genes.
The model file names no subsystems; reactions are grouped by the subsystem or pathway that their identifiers have in BiGG, VMH, KEGG or MetaCyc, so a group may be only a fragment of its pathway.

1. Acetate kinase, EC 2.7.2.15
   Acetate + ATP ⇌ Acetyl phosphate + ADP  (cytosol)
   Genes: WP_047239475.1 or WP_047239482.1

2. Phosphotransacetylase, EC 2.3.1.8
   Acetyl-CoA + Phosphate ⇌ Acetyl phosphate + CoA  (cytosol)
   Genes: WP_047239481.1

3. Aldose reductase (acetol)
   Acetol + H+ + NADPH → (S)-Propane-1,2-diol + NADP+  (cytosol)

4. (S)-Malate:(acceptor) oxidoreductase, EC 1.1.5.4
   FAD + L-Malate → FADH2 + Oxaloacetate  (cytosol)
   Genes: WP_047240435.1

5. Oxaloacetate decarboxylase, EC 4.1.1.3
   H+ + Oxaloacetate → CO2 + Pyruvate  (cytosol)
   Genes: WP_047239752.1

6. Pyruvate formate lyase, EC 2.3.1.54
   CoA + Pyruvate → Acetyl-CoA + Formate  (cytosol)
   Genes: WP_047240183.1 or (WP_047240181.1 and WP_047240182.1) or (WP_047240181.1 and WP_047240183.1)

7. Succinyl-CoA:acetate CoA transferase, EC 2.8.3.18
   Acetate + Succinyl-CoA ⇌ Acetyl-CoA + Succinate  (cytosol)
   Genes: WP_047240838.1

8. Pyruvate decarboxylase, EC 4.1.1.1
   H+ + Pyruvate → Acetaldehyde + CO2  (cytosol)
   Genes: WP_047240681.1

Genes: WP_047239475.1, WP_047239482.1, WP_047240435.1, WP_047239752.1, WP_047240183.1, WP_047240181.1, WP_047240182.1, WP_047239481.1, WP_047240681.1, WP_047240838.1

Subsystem: Pyruvate metabolism